A KEGG organism pathway
Organism: Frateuria aurantia (Prokaryotes > Bacteria > other Gammaproteobacteria > Frateuria)
Projected from a reference pathway through KEGG orthologs, so not all of it need apply to this organism.

## Genes
  Fraau_2564: peptidyl-prolyl cis-trans isomerase (rotamase) - cyclophilin family [K03767; EC 5.2.1.8]

Name of this pathway: Viral life cycle - HIV-1 - Frateuria aurantia
KEGG pathway fau03250
Class: Genetic Information Processing > Information processing in viruses
